Organism: Anthoceros agrestis
Source: MapMan bin assignment (PLAZA 5.0)

Genes assigned to this bin (1):
- AagrBONN_evm.TU.Sc2ySwM_344.674

MapMan bin: Solute transport > channels > calcium-dependent anion channel (Ca-ClC)
Identifier: 24.3.14
Parent bin: Solute transport > channels
